A KEGG organism pathway
Organism: Mycobacterium kubicae (Prokaryotes > Bacteria > Actinomycetota > Mycobacterium)
Projected from a reference pathway through KEGG orthologs, so not all of it need apply to this organism.

Reaction sequence 1:
1) L-Aspartate => 4-Phospho-L-aspartate. ATP + L-Aspartate <=> ADP + 4-Phospho-L-aspartate (R00480, EC 2.7.2.4). Catalysed by aspartate kinase: I2456_26580.
2) 4-Phospho-L-aspartate => L-Aspartate 4-semialdehyde. L-Aspartate 4-semialdehyde + Orthophosphate + NADP+ <=> 4-Phospho-L-aspartate + NADPH + H+ (R02291, EC 1.2.1.11). Catalysed by aspartate-semialdehyde dehydrogenase: I2456_26575.
3) L-Aspartate 4-semialdehyde => (2S,4S)-4-Hydroxy-2,3,4,5-tetrahydrodipicolinate. L-Aspartate 4-semialdehyde + Pyruvate <=> (2S,4S)-4-Hydroxy-2,3,4,5-tetrahydrodipicolinate + H2O (R10147, EC 4.3.3.7). Catalysed by 4-hydroxy-tetrahydrodipicolinate synthase: dapA (I2456_09675), I2456_10505, I2456_19090.
4) (2S,4S)-4-Hydroxy-2,3,4,5-tetrahydrodipicolinate => 2,3,4,5-Tetrahydrodipicolinate. 2,3,4,5-Tetrahydrodipicolinate + NAD+ + H2O <=> (2S,4S)-4-Hydroxy-2,3,4,5-tetrahydrodipicolinate + NADH + H+ (R04198, EC 1.17.1.8). Catalysed by 4-hydroxy-tetrahydrodipicolinate reductase: I2456_09575, I2456_13040. Alternatively: 2,3,4,5-Tetrahydrodipicolinate + NADP+ + H2O <=> (2S,4S)-4-Hydroxy-2,3,4,5-tetrahydrodipicolinate + NADPH + H+ (R04199, EC 1.17.1.8). Catalysed by 4-hydroxy-tetrahydrodipicolinate reductase: I2456_09575, I2456_13040.
5) 2,3,4,5-Tetrahydrodipicolinate => N-Succinyl-2-L-amino-6-oxoheptanedioate. Succinyl-CoA + 2,3,4,5-Tetrahydrodipicolinate + H2O <=> CoA + N-Succinyl-2-L-amino-6-oxoheptanedioate (R04365, EC 2.3.1.117). Catalysed by 2,3,4,5-tetrahydropyridine-2,6-dicarboxylate N-succinyltransferase: dapD (I2456_19975).
6) N-Succinyl-2-L-amino-6-oxoheptanedioate <=> N-Succinyl-LL-2,6-diaminoheptanedioate. N-Succinyl-LL-2,6-diaminoheptanedioate + 2-Oxoglutarate <=> N-Succinyl-2-L-amino-6-oxoheptanedioate + L-Glutamate (R04475, EC 2.6.1.17). Catalysed by acetylornithine/N-succinyldiaminopimelate aminotransferase: I2456_12255; N-succinyldiaminopimelate aminotransferase: I2456_22265.
7) N-Succinyl-LL-2,6-diaminoheptanedioate => LL-2,6-Diaminoheptanedioate. N-Succinyl-LL-2,6-diaminoheptanedioate + H2O <=> Succinate + LL-2,6-Diaminoheptanedioate (R02734, EC 3.5.1.18). Catalysed by succinyl-diaminopimelate desuccinylase: I2456_19970.
8) LL-2,6-Diaminoheptanedioate <=> meso-2,6-Diaminoheptanedioate (R02735, EC 5.1.1.7). Catalysed by diaminopimelate epimerase: I2456_09800.
9) meso-2,6-Diaminoheptanedioate => L-Lysine. meso-2,6-Diaminoheptanedioate <=> L-Lysine + CO2 (R00451, EC 4.1.1.20). Catalysed by diaminopimelate decarboxylase: lysA (I2456_19430), lysA (I2456_21150).

Further reactions:
* meso-2,6-Diaminoheptanedioate => UDP-N-acetylmuramoyl-L-alanyl-gamma-D-glutamyl-meso-2,6-diaminopimelate. ATP + UDP-N-acetylmuramoyl-L-alanyl-D-glutamate + meso-2,6-Diaminoheptanedioate <=> ADP + Orthophosphate + UDP-N-acetylmuramoyl-L-alanyl-gamma-D-glutamyl-meso-2,6-diaminopimelate (R02788, EC 6.3.2.13). Catalysed by UDP-N-acetylmuramoyl-L-alanyl-D-glutamate--2,6-diaminopimelate ligase: I2456_15475.
* UDP-N-acetylmuramoyl-L-alanyl-gamma-D-glutamyl-meso-2,6-diaminopimelate => UDP-N-acetylmuramoyl-L-alanyl-D-glutamyl-6-carboxy-L-lysyl-D-alanyl-D-alanine. ATP + UDP-N-acetylmuramoyl-L-alanyl-gamma-D-glutamyl-meso-2,6-diaminopimelate + D-Alanyl-D-alanine <=> ADP + Orthophosphate + UDP-N-acetylmuramoyl-L-alanyl-D-glutamyl-6-carboxy-L-lysyl-D-alanyl-D-alanine (R04617, EC 6.3.2.10). Catalysed by UDP-N-acetylmuramoyl-tripeptide--D-alanyl-D-alanine ligase: I2456_15470.
* L-Homoserine <=> L-Aspartate 4-semialdehyde. L-Homoserine + NAD+ <=> L-Aspartate 4-semialdehyde + NADH + H+ (R01773, EC 1.1.1.3). Catalysed by homoserine dehydrogenase: I2456_19425.
* L-Homoserine <=> L-Aspartate 4-semialdehyde. L-Homoserine + NADP+ <=> L-Aspartate 4-semialdehyde + NADPH + H+ (R01775, EC 1.1.1.3). Catalysed by homoserine dehydrogenase: I2456_19425.

This pathway is Lysine biosynthesis - Mycobacterium kubicae.
KEGG pathway mku00300
Class: Metabolism > Amino acid metabolism

Modules complete in this genome:
* Lysine biosynthesis, succinyl-DAP pathway, aspartate => lysine (M00016)
